propanoyl-CoA degradation II in Hypericibacter adhaerens
Subsystem of Hypericibacter-adhaerens (paromita98/RECONSTRUCTION-OF-GENOME-SCALE-METABOLIC-MODEL), a genome-scale metabolic model of Hypericibacter adhaerens. It holds 15 reactions and 13 genes.

1. 3-Hydroxypropionyl-CoA hydro-lyase, EC 4.2.1.17
   3-Hydroxypropanoyl-CoA <=> H2O + Acrylyl-CoA  (cytosol)
   Genes: NZ_CP042582_1_5863069_5863842
   KEGG R03045; MetaNetX MNXR100691

2. rxn02260, EC 3.1.2.4
   H2O + 3-Hydroxypropanoyl-CoA => 2 H+ + CoA + Hydracrylic acid  (cytosol)
   Genes: NZ_CP042582_1_3380453_3379434
   KEGG R03157; MetaNetX MNXR107991

3. 3-hydroxypropanoate:NAD+ oxidoreductase, EC 1.1.1.59
   NAD + Hydracrylic acid <=> H+ + NADH + 3-Oxopropanoate  (cytosol)
   Genes: NZ_CP042582_1_1775589_1776794 or NZ_CP042582_1_1814470_1816086 or NZ_CP042582_1_3068232_3069821 or NZ_CP042582_1_3796769_3798379 or NZ_CP042582_1_4611159_4609540 or NZ_CP042582_1_5103627_5102029 or NZ_CP042582_1_5120301_5121527 or NZ_CP042582_1_5752021_5750396 or NZ_CP042582_1_869688_871274
   KEGG R01608; MetaNetX MNXR94902

4. 3-Oxopropanoate:NAD+ oxidoreductase (decarboxylating, CoA-acetylating), EC 1.2.1.18
   NAD + CoA + 3-Oxopropanoate => CO2 + NADH + Acetyl-CoA  (cytosol)
   Genes: NZ_CP042582_1_1453642_1452203
   KEGG R00705; MetaNetX MNXR101665

5. 3-Oxopropanoate:NADP+ oxidoreductase (decarboxylating, CoA-acetylating), EC 1.2.1.18
   NADP + CoA + 3-Oxopropanoate => CO2 + NADPH + Acetyl-CoA  (cytosol)
   Genes: NZ_CP042582_1_1453642_1452203
   KEGG R00706; MetaNetX MNXR106650

6. 3-oxopropanoate:NADP+ oxidoreductase (CoA-malonylating), EC 1.2.1.18
   NADP + CoA + 3-Oxopropanoate <=> H+ + NADPH + Malonyl-CoA  (cytosol)
   Genes: NZ_CP042582_1_1453642_1452203
   KEGG R00740; MetaNetX MNXR106663

7. rxn02261, EC 3.1.2.4
   H2O + 3-Hydroxypropanoyl-CoA => 2 H+ + CoA + Hydracrylic acid  (cytosol)
   Genes: NZ_CP042582_1_3380453_3379434
   KEGG R03158; MetaNetX MNXR94900

8. 3-Hydroxy-2-methylpropanoyl-CoA hydrolase, EC 3.1.2.4
   H2O + 3-Hydroxyisobutyryl-CoA => 2 H+ + CoA + 3-Hydroxyisobutyrate  (cytosol)
   Genes: NZ_CP042582_1_3380453_3379434
   KEGG R03352; MetaNetX MNXR108112

9. (S)-3-Hydroxyisobutyryl-CoA hydrolase, EC 3.1.2.4
   H2O + (S)-3-Hydroxyisobutyryl-CoA => H+ + CoA + 3-Hydroxyisobutyrate  (cytosol)
   Genes: NZ_CP042582_1_3380453_3379434

10. acyl-CoA oxidase (octadecanoyl-CoA), peroxisomal, EC 1.3.3.6
   H+ + O2 + strcoa => H2O2 + (2E)-Octadecenoyl-CoA  (cytosol)
   Genes: NZ_CP042582_1_3042916_3044061

11. acyl-CoA oxidase (hexadecanoyl-CoA), peroxisomal, EC 1.3.3.6
   O2 + Palmitoyl-CoA => H2O2 + (2E)-Hexadecenoyl-CoA  (cytosol)
   Genes: NZ_CP042582_1_3042916_3044061

12. acyl-CoA oxidase, EC 1.3.3.6
   O2 + Myristoyl-CoA => H2O2 + (2E)-Tetradecenoyl-CoA  (cytosol)
   Genes: NZ_CP042582_1_3042916_3044061

13. acyl-CoA oxidase (dodecanoyl-CoA), peroxisomal, EC 1.3.3.6
   O2 + Lauroyl-CoA => H2O2 + (2E)-Dodecenoyl-CoA  (cytosol)
   Genes: NZ_CP042582_1_3042916_3044061

14. acyl-CoA oxidase (decanoyl-CoA), peroxisomal, EC 1.3.3.6
   O2 + Decanoyl-CoA => H2O2 + (2E)-Decenoyl-CoA  (cytosol)
   Genes: NZ_CP042582_1_3042916_3044061

15. 3-Hydroxy-2-methylpropanoyl-CoA hydrolase, EC 3.1.2.4
   H2O + 3-Hydroxyisobutyryl-CoA => 2 H+ + CoA + (2R)-3-hydroxy-2-methylpropanoate  (cytosol)
   Genes: NZ_CP042582_1_3380453_3379434